# Lipoic acid metabolism - Lysobacter auxotrophicus
KEGG pathway laux00785
Organism: Lysobacter auxotrophicus (Prokaryotes > Bacteria > other Gammaproteobacteria > Lysobacter)
Genes are placed on KEGG's reference pathway by orthology. The organism may not use every step.
Class: Metabolism > Metabolism of cofactors and vitamins

[Pyruvate oxidation, pyruvate => acetyl-CoA (module M00307, complete in this genome)]
Step 1: Pyruvate + Thiamin diphosphate => 2-(alpha-Hydroxyethyl)thiamine diphosphate. Pyruvate + Thiamin diphosphate <=> 2-(alpha-Hydroxyethyl)thiamine diphosphate + CO2 (R00014, EC 1.2.4.1). Catalysed by pyruvate dehydrogenase E1 component: aceE (LA521A_34790).
Step 2: 2-(alpha-Hydroxyethyl)thiamine diphosphate + Enzyme N6-(lipoyl)lysine <=> [Dihydrolipoyllysine-residue acetyltransferase] S-acetyldihydrolipoyllysine + Thiamin diphosphate (R03270, EC 1.2.4.1). Catalysed by pyruvate dehydrogenase E1 component: aceE.
Step 3: [Dihydrolipoyllysine-residue acetyltransferase] S-acetyldihydrolipoyllysine => Acetyl-CoA + Enzyme N6-(dihydrolipoyl)lysine. Acetyl-CoA + Enzyme N6-(dihydrolipoyl)lysine <=> CoA + [Dihydrolipoyllysine-residue acetyltransferase] S-acetyldihydrolipoyllysine (R02569, EC 2.3.1.12). Catalysed by pyruvate dehydrogenase E2 component (dihydrolipoyllysine-residue acetyltransferase): LA521A_34150.
* Alternative to steps 1-3: Pyruvate => Acetyl-CoA. Pyruvate + CoA + NAD+ <=> Acetyl-CoA + CO2 + NADH + H+ (R00209, EC 1.2.1.104). Catalysed by pyruvate dehydrogenase E1 component: aceE; dihydrolipoyl dehydrogenase: lpdA (LA521A_14770), lpdA (LA521A_34130); pyruvate dehydrogenase E2 component (dihydrolipoyllysine-residue acetyltransferase): LA521A_34150.
Step 4: Enzyme N6-(dihydrolipoyl)lysine <=> Enzyme N6-(lipoyl)lysine. Enzyme N6-(dihydrolipoyl)lysine + NAD+ <=> Enzyme N6-(lipoyl)lysine + NADH + H+ (R07618, EC 1.8.1.4). Catalysed by dihydrolipoyl dehydrogenase: lpdA.

[Lipoic acid biosynthesis, plants and bacteria, octanoyl-ACP => dihydrolipoyl-E2/H (module M00881, complete in this genome)]
Step 1: Octanoyl-[acp] => [Lipoyl-carrier protein E2]-N6-octanoyl-L-lysine. Octanoyl-[acp] + Lipoyl-carrier protein E2 <=> [Lipoyl-carrier protein E2]-N6-octanoyl-L-lysine + Acyl-carrier protein (R12427, EC 2.3.1.181). Catalysed by lipoyl(octanoyl) transferase: lipB (LA521A_04870).
Step 2: [Lipoyl-carrier protein E2]-N6-octanoyl-L-lysine => Enzyme N6-(dihydrolipoyl)lysine. [Lipoyl-carrier protein E2]-N6-octanoyl-L-lysine + [Fe-S] cluster scaffold protein carrying a [4Fe-4S]2+ cluster + 2 S-Adenosyl-L-methionine + 2 Reduced [2Fe-2S] ferredoxin + 8 H+ <=> Enzyme N6-(dihydrolipoyl)lysine + [Fe-S] cluster scaffold protein + 2 Hydrogen sulfide + 4 Fe2+ + 2 L-Methionine + 2 5'-Deoxyadenosine + 2 Oxidized [2Fe-2S] ferredoxin (R12423, EC 2.8.1.8). Catalysed by lipoyl synthase: lipA (LA521A_04880).
Step 3: From the substrate of step 1: Octanoyl-[acp] => [Glycine cleavage system H]-N6-octanoyl-L-lysine. Octanoyl-[acp] + Glycine cleavage system H <=> [Glycine cleavage system H]-N6-octanoyl-L-lysine + Acyl-carrier protein (R12428, EC 2.3.1.181). Catalysed by lipoyl(octanoyl) transferase: lipB.
Step 4: [Glycine cleavage system H]-N6-octanoyl-L-lysine => Dihydrolipoylprotein. [Glycine cleavage system H]-N6-octanoyl-L-lysine + [Fe-S] cluster scaffold protein carrying a [4Fe-4S]2+ cluster + 2 S-Adenosyl-L-methionine + 2 Reduced [2Fe-2S] ferredoxin + 8 H+ <=> Dihydrolipoylprotein + [Fe-S] cluster scaffold protein + 2 Hydrogen sulfide + 4 Fe2+ + 2 L-Methionine + 2 5'-Deoxyadenosine + 2 Oxidized [2Fe-2S] ferredoxin (R12424, EC 2.8.1.8). Catalysed by lipoyl synthase: lipA.

[Glycine cleavage system (module M00621, complete in this genome)]
Step 1: Glycine + Lipoylprotein <=> [Protein]-S8-aminomethyldihydrolipoyllysine + CO2 (R03425, EC 1.4.4.2). Catalysed by glycine cleavage system P protein (glycine dehydrogenase): gcvP (LA521A_25120).
Step 2: [Protein]-S8-aminomethyldihydrolipoyllysine + Tetrahydrofolate <=> Dihydrolipoylprotein + 5,10-Methylenetetrahydrofolate + Ammonia (R04125, EC 2.1.2.10). Catalysed by glycine cleavage system T protein (aminomethyltransferase): gcvT (LA521A_29710).
Step 3: Dihydrolipoylprotein <=> Lipoylprotein. Dihydrolipoylprotein + NAD+ <=> Lipoylprotein + NADH + H+ (R03815, EC 1.8.1.4). Catalysed by dihydrolipoyl dehydrogenase: lpdA.
Step 4: From the substrate of step 2: Glycine + Tetrahydrofolate => Ammonia + 5,10-Methylenetetrahydrofolate. Glycine + Tetrahydrofolate + NAD+ <=> 5,10-Methylenetetrahydrofolate + Ammonia + CO2 + NADH + H+ (R01221, EC 1.4.1.27). Catalysed by glycine cleavage system P protein (glycine dehydrogenase): gcvP; dihydrolipoyl dehydrogenase: lpdA; glycine cleavage system T protein (aminomethyltransferase): gcvT; glycine cleavage system H protein: gcvH (LA521A_29700).

[Further reactions]
* Links Enzyme N6-(dihydrolipoyl)lysine + 2-Methylpropanoyl-CoA and [Dihydrolipoyllysine-residue (2-methylpropanoyl)transferase] S-(2-methylpropanoyl)dihydrolipoyllysine. 2-Methylpropanoyl-CoA + Enzyme N6-(dihydrolipoyl)lysine <=> CoA + [Dihydrolipoyllysine-residue (2-methylpropanoyl)transferase] S-(2-methylpropanoyl)dihydrolipoyllysine (R02662, EC 2.3.1.168). Catalysed by 2-oxoisovalerate dehydrogenase E2 component (dihydrolipoyl transacylase): LA521A_06150.
* Links Enzyme N6-(dihydrolipoyl)lysine + (S)-2-Methylbutanoyl-CoA and [Dihydrolipoyllysine-residue (2-methylpropanoyl)transferase] S-(2-methylbutanoyl)dihydrolipoyllysine. (S)-2-Methylbutanoyl-CoA + Enzyme N6-(dihydrolipoyl)lysine <=> CoA + [Dihydrolipoyllysine-residue (2-methylpropanoyl)transferase] S-(2-methylbutanoyl)dihydrolipoyllysine (R03174, EC 2.3.1.168). Catalysed by 2-oxoisovalerate dehydrogenase E2 component (dihydrolipoyl transacylase): LA521A_06150.
* Links Enzyme N6-(dihydrolipoyl)lysine + 3-Methylbutanoyl-CoA and [Dihydrolipoyllysine-residue (2-methylpropanoyl)transferase] S-(3-methylbutanoyl)dihydrolipoyllysine. 3-Methylbutanoyl-CoA + Enzyme N6-(dihydrolipoyl)lysine <=> CoA + [Dihydrolipoyllysine-residue (2-methylpropanoyl)transferase] S-(3-methylbutanoyl)dihydrolipoyllysine (R04097, EC 2.3.1.168). Catalysed by 2-oxoisovalerate dehydrogenase E2 component (dihydrolipoyl transacylase): LA521A_06150.
* 2-Oxoglutarate + Thiamin diphosphate => 3-Carboxy-1-hydroxypropyl-ThPP. 2-Oxoglutarate + Thiamin diphosphate <=> 3-Carboxy-1-hydroxypropyl-ThPP + CO2 (R00621, EC 1.2.4.2). Catalysed by 2-oxoglutarate dehydrogenase E1 component: LA521A_14790.
* 3-Carboxy-1-hydroxypropyl-ThPP + Enzyme N6-(lipoyl)lysine <=> [Dihydrolipoyllysine-residue succinyltransferase] S-succinyldihydrolipoyllysine + Thiamin diphosphate (R03316, EC 1.2.4.2). Catalysed by 2-oxoglutarate dehydrogenase E1 component: LA521A_14790.
* Links Thiamin diphosphate + 3-Methyl-2-oxobutanoic acid and 2-Methyl-1-hydroxypropyl-ThPP. 3-Methyl-2-oxobutanoic acid + Thiamin diphosphate <=> 2-Methyl-1-hydroxypropyl-ThPP + CO2 (R07599, EC 1.2.4.4). Catalysed by 2-oxoisovalerate dehydrogenase E1 component subunit alpha: pdhA (LA521A_06180); 2-oxoisovalerate dehydrogenase E1 component subunit beta: LA521A_06170; 2-oxoisovalerate dehydrogenase E1 component: LA521A_22000.
* Links 2-Methyl-1-hydroxypropyl-ThPP + Enzyme N6-(lipoyl)lysine and Thiamin diphosphate + [Dihydrolipoyllysine-residue (2-methylpropanoyl)transferase] S-(2-methylpropanoyl)dihydrolipoyllysine. 2-Methyl-1-hydroxypropyl-ThPP + Enzyme N6-(lipoyl)lysine <=> [Dihydrolipoyllysine-residue (2-methylpropanoyl)transferase] S-(2-methylpropanoyl)dihydrolipoyllysine + Thiamin diphosphate (R07600, EC 1.2.4.4). Catalysed by 2-oxoisovalerate dehydrogenase E1 component subunit alpha: pdhA; 2-oxoisovalerate dehydrogenase E1 component subunit beta: LA521A_06170; 2-oxoisovalerate dehydrogenase E1 component: LA521A_22000.
* Links Thiamin diphosphate + 4-Methyl-2-oxopentanoate and 3-Methyl-1-hydroxybutyl-ThPP. 4-Methyl-2-oxopentanoate + Thiamin diphosphate <=> 3-Methyl-1-hydroxybutyl-ThPP + CO2 (R07601, EC 1.2.4.4). Catalysed by 2-oxoisovalerate dehydrogenase E1 component subunit alpha: pdhA; 2-oxoisovalerate dehydrogenase E1 component subunit beta: LA521A_06170; 2-oxoisovalerate dehydrogenase E1 component: LA521A_22000.
* Links 3-Methyl-1-hydroxybutyl-ThPP + Enzyme N6-(lipoyl)lysine and Thiamin diphosphate + [Dihydrolipoyllysine-residue (2-methylpropanoyl)transferase] S-(3-methylbutanoyl)dihydrolipoyllysine. 3-Methyl-1-hydroxybutyl-ThPP + Enzyme N6-(lipoyl)lysine <=> [Dihydrolipoyllysine-residue (2-methylpropanoyl)transferase] S-(3-methylbutanoyl)dihydrolipoyllysine + Thiamin diphosphate (R07602, EC 1.2.4.4). Catalysed by 2-oxoisovalerate dehydrogenase E1 component subunit alpha: pdhA; 2-oxoisovalerate dehydrogenase E1 component subunit beta: LA521A_06170; 2-oxoisovalerate dehydrogenase E1 component: LA521A_22000.
* Links Thiamin diphosphate + (S)-3-Methyl-2-oxopentanoic acid and 2-Methyl-1-hydroxybutyl-ThPP. (S)-3-Methyl-2-oxopentanoic acid + Thiamin diphosphate <=> 2-Methyl-1-hydroxybutyl-ThPP + CO2 (R07603, EC 1.2.4.4). Catalysed by 2-oxoisovalerate dehydrogenase E1 component subunit alpha: pdhA; 2-oxoisovalerate dehydrogenase E1 component subunit beta: LA521A_06170; 2-oxoisovalerate dehydrogenase E1 component: LA521A_22000.
* Links 2-Methyl-1-hydroxybutyl-ThPP + Enzyme N6-(lipoyl)lysine and Thiamin diphosphate + [Dihydrolipoyllysine-residue (2-methylpropanoyl)transferase] S-(2-methylbutanoyl)dihydrolipoyllysine. 2-Methyl-1-hydroxybutyl-ThPP + Enzyme N6-(lipoyl)lysine <=> [Dihydrolipoyllysine-residue (2-methylpropanoyl)transferase] S-(2-methylbutanoyl)dihydrolipoyllysine + Thiamin diphosphate (R07604, EC 1.2.4.4). Catalysed by 2-oxoisovalerate dehydrogenase E1 component subunit alpha: pdhA; 2-oxoisovalerate dehydrogenase E1 component subunit beta: LA521A_06170; 2-oxoisovalerate dehydrogenase E1 component: LA521A_22000.
* [Dihydrolipoyllysine-residue succinyltransferase] S-glutaryldihydrolipoyllysine => Enzyme N6-(dihydrolipoyl)lysine + Glutaryl-CoA. Glutaryl-CoA + Enzyme N6-(dihydrolipoyl)lysine <=> CoA + [Dihydrolipoyllysine-residue succinyltransferase] S-glutaryldihydrolipoyllysine (R02571, EC 2.3.1.61). Catalysed by 2-oxoglutarate dehydrogenase E2 component (dihydrolipoamide succinyltransferase): sucB (LA521A_14780).
* [Dihydrolipoyllysine-residue succinyltransferase] S-succinyldihydrolipoyllysine => Succinyl-CoA + Enzyme N6-(dihydrolipoyl)lysine. Succinyl-CoA + Enzyme N6-(dihydrolipoyl)lysine <=> CoA + [Dihydrolipoyllysine-residue succinyltransferase] S-succinyldihydrolipoyllysine (R02570, EC 2.3.1.61). Catalysed by 2-oxoglutarate dehydrogenase E2 component (dihydrolipoamide succinyltransferase): sucB.

[Modules complete in this genome]
* Glycine cleavage system (M00621)
* Pyruvate oxidation, pyruvate => acetyl-CoA (M00307)
* Lipoic acid biosynthesis, plants and bacteria, octanoyl-ACP => dihydrolipoyl-E2/H (M00881)
